EMBL GEMs Carnobacterium gallinarum DSM 4847 MT44: Exchange and demand reactions
Organism: Carnobacterium gallinarum DSM 4847 MT44
144 reactions.

Boundary reactions, extracellular space, both ways: (S)-Propane-1,2-diol; D-Glucose; H2O; H+; 2 Hydroxymethyl phenol; 2-Phosphoglycolate; L-Leucine; 3'-AMP; 3'-cmp; 3'-GMP; 3'-UMP; 4-Aminobenzoate; L-Alanine; Chloride; L-alanine-D-glutamate-meso-2,6-diaminoheptanedioate-D-alanine; Dextrin; L-Arabinose; L Arabinitol; 4-Aminobutanoate; Acetaldehyde; N-Acetyl-D-glucosamine; Choline; N-Acetylmuramate; Phosphate; Riboflavin; Ammonium; L-Malate; D-Alanyl-D-alanine; L-Cysteine; D-Alanine; L-Glutamine; L-Threonine; L-Arginine; Allantoin; Cys-Gly; Maltose; N-Acetyl-D-glucosamine(anhydrous)N-Acetylmuramic acid; D Arabinose; Fe3+; Arbutin; L-Lysine; Ornithine; L-Ascorbate; L-Aspartate; Potassium; L-Proline; Cellobiose; Methanol; Alpha Methyl D glucoside; Beta Methylglucoside; Butyrate (n-C4:0); Benzoate; Calcium; 1,5-Diaminopentane; Choline sulfate; Citrate; Magnesium; Mn2+; Co2+; Zinc; Succinate; Formate; Cold adapted KDO(2)-lipid (A); CO2; Coenzyme A; L-Carnitine; Cu2+; O2; L-Glutamate; Diacetyl; Deoxyribose; D-Galacturonate; Ethanolamine; Fe2+; Folate; D-Fructose; Fumarate; D-Galactose; Galactitol; D-Glucosamine; D-Gluconate; D Gluconate; D-Glucarate; D-Glucuronate; Beta-1,3/1,4-glucan (Barley, n=6, Glc beta1->3,4 Glc); Beta-1,3/1,4-glucan (Barley, n=4, Glc beta1->3,4 Glc); Glycerol 3-phosphate; Glycine betaine; Glycerol; Guanine; Hydrogen sulfide; Protoheme; L-Histidine; 4-Hydroxyphenylacetate; Hydroquinone; Hypoxanthine; L-Isoleucine; Myo-Inositol; Lactose; Laminaribiose; Maltoheptaose; D-Mannose; Two linked disacharide pentapeptide murein units (uncrosslinked, middle of chain); Two disacharide linked murein units, pentapeptide crosslinked tetrapeptide (A2pm->D-ala) (middle of chain); Two disacharide linked murein units, pentapeptide corsslinked tripeptide (A2pm->A2pm) (middle of chain); Three linked disacharide pentapeptide murein units (uncrosslinked, middle of chain); Three disacharide linked murein units (pentapeptide crosslinked tetrapeptide (A2pm->D-ala) tetrapeptide corsslinked tetrapeptide (A2pm->D-ala)) (middle of chain); L-Methionine; L Methionine S oxide; L methionine R oxide; D-Mannitol; Undecaprenyl-diphospho-N-acetylmuramoyl-(N-acetylglucosamine)-L-ala-D-glu-meso-2,6-diaminopimeloyl-D-ala-D-ala; Undecaprenyl diphosphate; NMN; Nitrite; Nitrate; Undecaprenyl diphosphate galactose-rhamnose-mannose-abequose-acetyl; Phenylacetic acid; Phthiocerol dimycocerosate A (Mtb); Putrescine; Pyruvate; Urate; L-Valine; Raffinose; Spermidine; D-Ribose; L-Rhamnose; Salmochelin-S4-Fe-III; Salmochelin-S4; Salicin; L Sorbose; Sulfur; Sucrose; Thiamin; Trehalose; Undecaprenyl phosphate; Uracil; Xanthine; Xylotriose; Xylobiose.
Boundary reactions, cytosol, leaves the system: 5'-deoxyribose; 4-hydroxy-5-methyl-3(2H)-furanone; Lipoate (protein bound); Siroheme.